Organism: Prasinoderma coloniale
Source: MapMan bin assignment (PLAZA 5.0)

Genes assigned to this bin (1):
- PRCOL_00001126

MapMan bin: Protein translocation > endoplasmic reticulum > co-translational insertion system > SRP (signal recognition particle) complex > component SRP19
Identifier: 23.3.1.1.1
Parent bin: Protein translocation > endoplasmic reticulum > co-translational insertion system > SRP (signal recognition particle) complex
